MapMan bin: Cell division > meiotic recombination > DNA strand exchange > RPA presynaptic filament assembly factor complex > component RPA3
Species: Oryza sativa Japonica Group
Database: MapMan bin assignment (MapMan store resource 541)
Identifier: 13.3.4.4.3
Parent bin: Cell division > meiotic recombination > DNA strand exchange > RPA presynaptic filament assembly factor complex

Genes assigned to this bin (1):
- LOC4327706 (replication protein A 14 kDa subunit-like)
